Organism: Owenia fusiformis. Proteins placed by automatic annotation (unreviewed entries).

Sub-pathway: protein N(6)-(lipoyl)lysine from octanoyl-[acyl-carrier-protein]
Step 1 of 2: lipoyl(octanoyl) transferase (EC 2.3.1.181). Genes: OFUS_LOCUS7938 (A0A8J1UBU1)
  octanoyl-[ACP] + L-lysyl-[protein] = N(6)-octanoyl-L-lysyl-[protein] + holo-[ACP] + H(+) [RHEA:17665]

Pathway: protein lipoylation via endogenous pathway (protein modification) in Owenia fusiformis.
